3,4-dihydroxybenzoate biosynthesis in Aliiroseovarius pelagivivens

Class: Aromatic compound metabolism. Proteins placed by automatic annotation (unreviewed entries).

Sub-pathway: 3,4-dihydroxybenzoate from 3-dehydroquinate
Step 2 of 2: 3-dehydroshikimate dehydratase (EC 4.2.1.118). Genes: hpd (ALP8811_02227, A0A2R8AMY4)
  3-dehydroshikimate = 3,4-dihydroxybenzoate + H2O [RHEA:24848]
